Organism: Mycobacterium novum. Proteins placed by automatic annotation (unreviewed entries).

Sub-pathway: heme O from protoheme
Step 1 of 1: heme o synthase (EC 2.5.1.141). Genes: ctaB (MNVM_37870, A0A7I7JS65)
  heme b + (2E,6E)-farnesyl diphosphate + H2O = Fe(II)-heme o + diphosphate [RHEA:28070]

Pathway: heme O biosynthesis (porphyrin-containing compound metabolism) in Mycobacterium novum.
